A KEGG organism pathway
Organism: Meiothermus ruber DSM 1279 (Prokaryotes > Bacteria > Deinococcota > Meiothermus)
Derived from the reference map by orthology, which does not show that the pathway is active here.

[Reaction sequence 1]
Step 1: 5-Phospho-alpha-D-ribose 1-diphosphate <=> 1-(5-Phospho-D-ribosyl)-ATP. 1-(5-Phospho-D-ribosyl)-ATP + Diphosphate <=> ATP + 5-Phospho-alpha-D-ribose 1-diphosphate (R01071, EC 2.4.2.17). Catalysed by ATP phosphoribosyltransferase: hisG (K649_00580); ATP phosphoribosyltransferase regulatory subunit: hisZ (K649_08355).
Step 2: 1-(5-Phospho-D-ribosyl)-ATP => Phosphoribosyl-AMP. 1-(5-Phospho-D-ribosyl)-ATP + H2O <=> Phosphoribosyl-AMP + Diphosphate (R04035, EC 3.6.1.31). Catalysed by phosphoribosyl-AMP cyclohydrolase / phosphoribosyl-ATP pyrophosphohydrolase: K649_14370.
Step 3: Phosphoribosyl-AMP => 5-(5-Phospho-D-ribosylaminoformimino)-1-(5-phosphoribosyl)-imidazole-4-carboxamide. Phosphoribosyl-AMP + H2O <=> 5-(5-Phospho-D-ribosylaminoformimino)-1-(5-phosphoribosyl)-imidazole-4-carboxamide (R04037, EC 3.5.4.19). Catalysed by phosphoribosyl-AMP cyclohydrolase / phosphoribosyl-ATP pyrophosphohydrolase: K649_14370.
Step 4: 5-(5-Phospho-D-ribosylaminoformimino)-1-(5-phosphoribosyl)-imidazole-4-carboxamide <=> N-(5'-Phospho-D-1'-ribulosylformimino)-5-amino-1-(5''-phospho-D-ribosyl)-4-imidazolecarboxamide (R04640, EC 5.3.1.16). Catalysed by phosphoribosylformimino-5-aminoimidazole carboxamide ribotide isomerase: K649_03895.
Step 5: N-(5'-Phospho-D-1'-ribulosylformimino)-5-amino-1-(5''-phospho-D-ribosyl)-4-imidazolecarboxamide => D-erythro-1-(Imidazol-4-yl)glycerol 3-phosphate. N-(5'-Phospho-D-1'-ribulosylformimino)-5-amino-1-(5''-phospho-D-ribosyl)-4-imidazolecarboxamide + L-Glutamine <=> D-erythro-1-(Imidazol-4-yl)glycerol 3-phosphate + 1-(5'-Phosphoribosyl)-5-amino-4-imidazolecarboxamide + L-Glutamate (R04558, EC 4.3.2.10). Catalysed by imidazole glycerol-phosphate synthase subunit HisF: K649_14375; imidazole glycerol-phosphate synthase subunit HisH: hisH (K649_05495).
Step 6: D-erythro-1-(Imidazol-4-yl)glycerol 3-phosphate => 3-(Imidazol-4-yl)-2-oxopropyl phosphate. D-erythro-1-(Imidazol-4-yl)glycerol 3-phosphate <=> 3-(Imidazol-4-yl)-2-oxopropyl phosphate + H2O (R03457, EC 4.2.1.19). Catalysed by imidazoleglycerol-phosphate dehydratase: K649_05490.
Step 7: 3-(Imidazol-4-yl)-2-oxopropyl phosphate <=> L-Histidinol phosphate. L-Histidinol phosphate + 2-Oxoglutarate <=> 3-(Imidazol-4-yl)-2-oxopropyl phosphate + L-Glutamate (R03243, EC 2.6.1.9). Catalysed by histidinol-phosphate aminotransferase: K649_05485.
Step 8: L-Histidinol phosphate => L-Histidinol. L-Histidinol phosphate + H2O <=> L-Histidinol + Orthophosphate (R03013, EC 3.1.3.15). Catalysed by histidinol-phosphatase (PHP family): K649_10830.
Step 9: L-Histidinol => L-Histidinal. L-Histidinol + NAD+ <=> L-Histidinal + NADH + H+ (R03012, EC 1.1.1.23). Catalysed by histidinol dehydrogenase: K649_03465.
Step 10: L-Histidinal => L-Histidine. L-Histidinal + H2O + NAD+ <=> L-Histidine + NADH + H+ (R01163, EC 1.1.1.23). Catalysed by histidinol dehydrogenase: K649_03465.

[Reaction sequence 2 (genes listed for only part of it)]
Step 1: L-Histidine => Urocanate. L-Histidine <=> Urocanate + Ammonia (R01168, EC 4.3.1.3). Catalysed by histidine ammonia-lyase: K649_10875.
Step 2: Urocanate => 4-Imidazolone-5-propanoate. 4-Imidazolone-5-propanoate <=> Urocanate + H2O (R02914, EC 4.2.1.49). Catalysed by urocanate hydratase: K649_10865.
Step 3: 4-Imidazolone-5-propanoate => N-Formimino-L-glutamate. 4-Imidazolone-5-propanoate + H2O <=> N-Formimino-L-glutamate (R02288, EC 3.5.2.7). Catalysed by imidazolonepropionase: K649_10860.
Step 4: N-Formimino-L-glutamate => N-Formyl-L-glutamate. Reaction R02286. No gene is listed for this step.
Step 5: N-Formyl-L-glutamate => L-Glutamate. Reaction R00525. No gene is listed for this step.

[Further reactions]
Imidazole-4-acetaldehyde => Imidazole-4-acetate. Imidazole-4-acetaldehyde + NAD+ + H2O <=> Imidazole-4-acetate + NADH + H+ (R04065, EC 1.2.1.3). Catalysed by aldehyde dehydrogenase (NAD+): K649_11370.

This pathway is Histidine metabolism - Meiothermus ruber DSM 1279.
KEGG pathway mre00340
Class: Metabolism > Amino acid metabolism

[Modules complete in this genome]
Histidine biosynthesis, PRPP => histidine (M00026)
